EMBL GEMs Phycicoccus jejuensis NRRL B 24460: Sulfur metabolism
Organism: Phycicoccus jejuensis NRRL B 24460
5 reactions and 4 genes.
The model file names no subsystems; reactions are grouped by the subsystem or pathway that their identifiers have in BiGG, VMH, KEGG or MetaCyc, so a group may be only a fragment of its pathway.

reaction | equation | compartment | EC | gene rule | PMID
FDMOtau: FMNH2 dependent monooxygenase | Reduced FMN + O2 + Taurine -> Aminoacetaldehyde + FMN + H+ + H2O + Sulfite | cytosol | - | WP_030526446.1 | -
ALDD31: Aminoacetaldehyde oxidation | Aminoacetaldehyde + H2O + NAD+ -> Glycine + 2 H+ + NADH | cytosol | - | WP_030527153.1 | -
MSHAMID | H2O + Bimane conjugated mycothiol (mtb) -> 1D-myo-inositol 2-deoxy-D-glucopyranoside + Acetyl-cystine-bimane | cytosol | - | WP_030528852.1 | -
MSHS: Mycothiol synthase | Acetyl-CoA + Cys-1D-myo-inositol 2-deoxy-D-glucopyranoside -> CoA + Mycothiol (reduced) | cytosol | - | WP_084696805.1 | -
PAPSSH | H2O + 3'-Phosphoadenylyl sulfate -> 2 H+ + Adenosine 3',5'-bisphosphate + Sulfate | cytosol | 3.6.2.2 | - | -